Solute transport > primary active transport > V-type ATPase complex > peripheral V1 subcomplex > subunit A
Lupinus albus, MapMan bin assignment (PLAZA 5.0)

Identifier: 24.1.1.2.1
Parent bin: Solute transport > primary active transport > V-type ATPase complex > peripheral V1 subcomplex

Genes assigned to this bin (1):
- Lalb_Chr01g0011701
